MapMan bin: Coenzyme metabolism > NAD/NADP biosynthesis > Preiss-Handler salvage pathway > nicotinamidase (NIC)
Species: Vaccinium macrocarpon
Database: MapMan bin assignment (PLAZA 5.0)
Identifier: 7.9.2.1
Parent bin: Coenzyme metabolism > NAD/NADP biosynthesis > Preiss-Handler salvage pathway

Genes assigned to this bin (3):
- vmacro04318
- vmacro18556
- vmacro01863
